Glycolate biosynthesis in Marinobacterium aestuarii

Class: Organic acid metabolism. Proteins placed by automatic annotation (unreviewed entries).

Sub-pathway: glycolate from 2-phosphoglycolate
Step 1 of 1: phosphoglycolate phosphatase (EC 3.1.3.18). Genes: A8C75_04555 (A0A1A9EVP1)
  2-phosphoglycolate + H2O = glycolate + phosphate [RHEA:14369]
